D-gluconate degradation in Paxillus rubicundulus Ve08.2h10

Class: Carbohydrate acid metabolism. Proteins placed by automatic annotation (unreviewed entries).

Member: gluconokinase (EC 2.7.1.12). Genes: PAXRUDRAFT_824057 (A0A0D0E873)
  D-gluconate + ATP = 6-phospho-D-gluconate + ADP + H(+) [RHEA:19433]
